Propanoate metabolism - Spongiibacter taiwanensis
KEGG pathway staw00640
Organism: Spongiibacter taiwanensis (Prokaryotes > Bacteria > other Gammaproteobacteria > Spongiibacter)
Derived from the reference map by orthology, which does not show that the pathway is active here.
Class: Metabolism > Carbohydrate metabolism

Methylcitrate cycle (module M00982, complete in this genome):
1. Oxaloacetate + Propanoyl-CoA <=> 2-Methylcitrate. 2-Methylcitrate + CoA <=> Propanoyl-CoA + Oxaloacetate + H2O (R00931, EC 2.3.3.5). Catalysed by 2-methylcitrate synthase: prpC (NCG89_02865).
2. 2-Methylcitrate => 2-Methyl-trans-aconitate. 2-Methylcitrate <=> 2-Methyl-trans-aconitate + H2O (R11263, EC 4.2.1.117). Catalysed by 2-methylcitrate dehydratase (2-methyl-trans-aconitate forming): acnD (NCG89_02870).
3. 2-Methyl-trans-aconitate <=> (Z)-But-2-ene-1,2,3-tricarboxylate (R11264, EC 5.3.3.-). Catalysed by 2-methylaconitate isomerase: prpF (NCG89_02875).
4. (Z)-But-2-ene-1,2,3-tricarboxylate <=> (2S,3R)-3-Hydroxybutane-1,2,3-tricarboxylate. (2S,3R)-3-Hydroxybutane-1,2,3-tricarboxylate <=> (Z)-But-2-ene-1,2,3-tricarboxylate + H2O (R04425, EC 4.2.1.99). Catalysed by aconitate hydratase 2 / 2-methylisocitrate dehydratase: acnB (NCG89_00120); aconitate hydratase A / 2-methylisocitrate dehydratase: acnA (NCG89_15035).
5. (2S,3R)-3-Hydroxybutane-1,2,3-tricarboxylate <=> Succinate. (2S,3R)-3-Hydroxybutane-1,2,3-tricarboxylate <=> Pyruvate + Succinate (R00409, EC 4.1.3.30). Catalysed by isocitrate/methylisocitrate lyase: NCG89_07920.
6. Succinate => Fumarate. Quinone + Succinate <=> Hydroquinone + Fumarate (R02164, EC 1.3.5.1). Catalysed by succinate dehydrogenase flavoprotein subunit: sdhA (NCG89_00420); succinate dehydrogenase iron-sulfur subunit: NCG89_00425; succinate dehydrogenase cytochrome b subunit: sdhC (NCG89_00410); succinate dehydrogenase membrane anchor subunit: sdhD (NCG89_00415).
7. Fumarate => (S)-Malate. (S)-Malate <=> Fumarate + H2O (R01082, EC 4.2.1.2). Catalysed by fumarate hydratase, class I: NCG89_05380; fumarate hydratase, class II: NCG89_16610.
8. (S)-Malate => Oxaloacetate. (S)-Malate + NAD+ <=> Oxaloacetate + NADH + H+ (R00342, EC 1.1.1.37). Catalysed by malate dehydrogenase: NCG89_16665.

Propanoyl-CoA metabolism, propanoyl-CoA => succinyl-CoA (module M00741, partly present):
1. Propanoyl-CoA => (S)-Methylmalonyl-CoA. Reaction R01859. No gene is listed for this step.
2. (S)-Methylmalonyl-CoA <=> (R)-Methylmalonyl-CoA. (R)-Methylmalonyl-CoA <=> (S)-Methylmalonyl-CoA (R02765, EC 5.1.99.1). Catalysed by methylmalonyl-CoA/ethylmalonyl-CoA epimerase: mce (NCG89_01460).
3. (R)-Methylmalonyl-CoA <=> Succinyl-CoA (R00833, EC 5.4.99.2). Catalysed by methylmalonyl-CoA mutase: scpA (NCG89_01455).

Further reactions:
Propenoyl-CoA <=> 3-Hydroxypropionyl-CoA. 3-Hydroxypropionyl-CoA <=> Propenoyl-CoA + H2O (R03045, EC 4.2.1.17). Catalysed by enoyl-CoA hydratase: NCG89_13760; 3-hydroxyacyl-CoA dehydrogenase / enoyl-CoA hydratase / 3-hydroxybutyryl-CoA epimerase: NCG89_13920; 3-hydroxyacyl-CoA dehydrogenase / enoyl-CoA hydratase / 3-hydroxybutyryl-CoA epimerase / enoyl-CoA isomerase: fadB (NCG89_01060), NCG89_13680.
Propanoyl-CoA <=> Propionyladenylate. Propionyladenylate + CoA <=> AMP + Propanoyl-CoA (R00926, EC 6.2.1.1, 6.2.1.17). Catalysed by acetyl-CoA synthetase: acs (NCG89_07880); propionyl-CoA synthetase: NCG89_14305.
Propionyladenylate <=> Propanoate. ATP + Propanoate <=> Diphosphate + Propionyladenylate (R01354, EC 6.2.1.1, 6.2.1.17). Catalysed by acetyl-CoA synthetase: acs; propionyl-CoA synthetase: NCG89_14305.
Propanoyl phosphate <=> Propanoyl-CoA. Propanoyl-CoA + Orthophosphate <=> Propanoyl phosphate + CoA (R00921, EC 2.3.1.8). Catalysed by phosphate acetyltransferase: pta (NCG89_07275).
Enzyme N6-(dihydrolipoyl)lysine => Enzyme N6-(lipoyl)lysine. Enzyme N6-(dihydrolipoyl)lysine + NAD+ <=> Enzyme N6-(lipoyl)lysine + NADH + H+ (R07618, EC 1.8.1.4). Catalysed by dihydrolipoyl dehydrogenase: lpdA (NCG89_00440).
Propenoyl-CoA => Propanoyl-CoA. Propanoyl-CoA + NADP+ <=> Propenoyl-CoA + NADPH + H+ (R00919, EC 1.3.1.-). Catalysed by acrylyl-CoA reductase (NADPH): NCG89_01280.
Acetyl-CoA => Malonyl-CoA. ATP + Acetyl-CoA + HCO3- <=> ADP + Orthophosphate + Malonyl-CoA (R00742, EC 6.4.1.2). Catalysed by acetyl-CoA carboxylase, biotin carboxylase subunit: accC (NCG89_05125); acetyl-CoA carboxylase carboxyl transferase subunit alpha: NCG89_15815; acetyl-CoA carboxylase carboxyl transferase subunit beta: accD (NCG89_00040); acetyl-CoA carboxylase biotin carboxyl carrier protein: accB (NCG89_05120).
Succinate <=> Succinyl-CoA. ATP + Succinate + CoA <=> ADP + Orthophosphate + Succinyl-CoA (R00405, EC 6.2.1.5). Catalysed by succinyl-CoA synthetase alpha subunit: sucD (NCG89_00450); succinyl-CoA synthetase beta subunit: sucC (NCG89_00445).

Compounds on the reference map, across all species:
Acetyl-CoA; Oxaloacetate; Succinate; Thiamin diphosphate; Malonyl-CoA; Succinyl-CoA; beta-Alanine; Propanoyl-CoA; 2-Oxobutanoate; Glycerone phosphate; Propanoate; (S)-Lactate; 3-Oxopropanoate; (S)-Lactaldehyde; Propanal; Acrylic acid; Methylglyoxal; Propane-1,2-diol; (S)-Methylmalonyl-CoA; Propynoate; Lactoyl-CoA; Propenoyl-CoA; 3-Hydroxypropanoate; (R)-Methylmalonyl-CoA; Methylmalonate; 2-Methylcitrate; beta-Alanyl-CoA; Propanoyl phosphate; (Z)-But-2-ene-1,2,3-tricarboxylate; (2S,3R)-3-Hydroxybutane-1,2,3-tricarboxylate; Hydroxyacetone; 3-Hydroxypropionyl-CoA; Propane-1-ol; Propionyladenylate; 2-Hydroxybutanoic acid; 3-Oxopropionyl-CoA; (S)-Methylmalonate semialdehyde; Enzyme N6-(lipoyl)lysine; Enzyme N6-(dihydrolipoyl)lysine; 2-(alpha-Hydroxypropyl)thiamine diphosphate; Enzyme N6-(S-propyldihydrolipoyl)lysine; 2-Methyl-trans-aconitate

Modules complete in this genome:
Methylcitrate cycle (M00982)

Related pathways:
Glycolysis / Gluconeogenesis; Citrate cycle (TCA cycle); Glycine, serine and threonine metabolism; Cysteine and methionine metabolism; Valine, leucine and isoleucine degradation; beta-Alanine metabolism; Pyruvate metabolism; C5-Branched dibasic acid metabolism; Pantothenate and CoA biosynthesis
